# Lysine degradation - Rhizobium johnstonii
KEGG pathway rle00310
Organism: Rhizobium johnstonii (Prokaryotes > Bacteria > Alphaproteobacteria > Rhizobium)
The steps and any description are KEGG's general ones. This genome's genes are matched to them by orthology.
Class: Metabolism > Amino acid metabolism

Reactions
- 5-Oxopentanoate <=> Glutarate. 5-Oxopentanoate + NAD+ + H2O <=> Glutarate + NADH + H+ (R02401, EC 1.2.1.20). Catalysed by succinate-semialdehyde dehydrogenase / glutarate-semialdehyde dehydrogenase: gabD1 (pRL100134), gabD4 (pRL100252), gabD3 (pRL120603), gabD5 (pRL120628), gabD2 (RL0101), pRL110161.
- (S)-2-Hydroxyglutarate => 2-Oxoglutarate. (S)-2-Hydroxyglutarate + Quinone <=> 2-Oxoglutarate + Hydroquinone (R12217, EC 1.1.5.13). Catalysed by (S)-2-hydroxyglutarate dehydrogenase: pRL90166.
- Glutarate => Glutaryl-CoA. Glutarate + Succinyl-CoA <=> Glutaryl-CoA + Succinate (R13035, EC 2.8.3.-). Catalysed by glutaryl-CoA transferase: RL3337.
- Glutaryl-CoA => Crotonoyl-CoA. Glutaryl-CoA + Electron-transferring flavoprotein <=> Crotonoyl-CoA + Reduced electron-transferring flavoprotein + CO2 (R02488, EC 1.3.8.6). Catalysed by glutaryl-CoA dehydrogenase: pRL110386.
- Crotonoyl-CoA => (S)-3-Hydroxybutanoyl-CoA. (S)-3-Hydroxybutanoyl-CoA <=> Crotonoyl-CoA + H2O (R03026, EC 4.2.1.17). Catalysed by enoyl-CoA hydratase: RL0373; 3-hydroxyacyl-CoA dehydrogenase / enoyl-CoA hydratase / 3-hydroxybutyryl-CoA epimerase: RL0594.
- (S)-3-Hydroxybutanoyl-CoA <=> Acetoacetyl-CoA. (S)-3-Hydroxybutanoyl-CoA + NAD+ <=> Acetoacetyl-CoA + NADH + H+ (R01975, EC 1.1.1.35). Catalysed by 3-hydroxyacyl-CoA dehydrogenase / enoyl-CoA hydratase / 3-hydroxybutyryl-CoA epimerase: RL0594.
- Acetoacetyl-CoA => Acetyl-CoA. 2 Acetyl-CoA <=> CoA + Acetoacetyl-CoA (R00238, EC 2.3.1.9). Catalysed by acetyl-CoA C-acetyltransferase: phaA (RL4621), pRL120369, pRL100301, RL0592.
- D-Lysine <=> 6-Amino-2-oxohexanoate (R13034). Catalysed by D-lysine oxidase: RL0784.
- L-Pipecolate => (S)-2,3,4,5-Tetrahydropyridine-2-carboxylate. (S)-2,3,4,5-Tetrahydropyridine-2-carboxylate <=> L-Pipecolate (R08414). Catalysed by L-pipecolate oxidase: RL4586.
- L-2-Aminoadipate 6-semialdehyde <=> L-2-Aminoadipate (R13037). Catalysed by L-aminoadipate-semialdehyde dehydrogenase: pcd (RL4585).
- 2-Oxoadipate => (R)-2-Hydroxyglutarate. 2-Oxoadipate + Oxygen <=> (R)-2-Hydroxyglutarate + CO2 (R13011, EC 1.13.11.93). Catalysed by 2-oxoadipate dioxygenase/decarboxylase: RL4587.
- [Dihydrolipoyllysine-residue succinyltransferase] S-glutaryldihydrolipoyllysine => Glutaryl-CoA. Glutaryl-CoA + Enzyme N6-(dihydrolipoyl)lysine <=> CoA + [Dihydrolipoyllysine-residue succinyltransferase] S-glutaryldihydrolipoyllysine (R02571, EC 2.3.1.61). Catalysed by 2-oxoglutarate dehydrogenase E2 component (dihydrolipoamide succinyltransferase): citM (RL4433).
- Enzyme N6-(dihydrolipoyl)lysine => Enzyme N6-(lipoyl)lysine. Enzyme N6-(dihydrolipoyl)lysine + NAD+ <=> Enzyme N6-(lipoyl)lysine + NADH + H+ (R07618, EC 1.8.1.4). Catalysed by dihydrolipoyl dehydrogenase: RL2246, lpdA (RL4429), lpdV (pRL100306).
- 5-Aminopentanal => 5-Aminopentanoate. 5-Aminopentanal + NAD+ + H2O <=> 5-Aminopentanoate + NADH + H+ (R12215, EC 1.2.1.19). Catalysed by aminobutyraldehyde dehydrogenase: RL4194.
- L-Lysine <=> (3S)-3,6-Diaminohexanoate (R00461, EC 5.4.3.2). Catalysed by lysine 2,3-aminomutase: RL4598.
- D-Lysine <=> 6-Amino-2-oxohexanoate. D-Lysine + 2-Oxo acid <=> 6-Amino-2-oxohexanoate + D-Amino acid (R02851, EC 2.6.1.21). Catalysed by D-alanine transaminase: RL2283.
- 4-Trimethylammoniobutanal => 4-Trimethylammoniobutanoate. 4-Trimethylammoniobutanal + NAD+ + H2O <=> 4-Trimethylammoniobutanoate + NADH + H+ (R03283, EC 1.2.1.3). Catalysed by aldehyde dehydrogenase (NAD+): RL2745, pRL120630, pRL110154.
